# Coenzyme metabolism > chlorophyll metabolism > chlorophyll biosynthesis > magnesium-chelatase complex > component CHLI

Organism: Triticum dicoccoides
Source: MapMan bin assignment (PLAZA 5.0)

Genes assigned to this bin (2):
- TRIDC7AG067000
- TRIDC7BG060820

Identifier: 7.13.1.1.3
Parent bin: Coenzyme metabolism > chlorophyll metabolism > chlorophyll biosynthesis > magnesium-chelatase complex
